Organism: Tumebacillus avium AR23208, genome GCF_002162355.1 (Bacilli); 7 of 11 orthologous groups of one pathway present.

- ThiD, Hydroxymethylpyrimidine/phosphomethylpyrimidine kinase (COG0351; EC 2.7.1.49;EC 2.7.4.7): CBW65_RS10965 (WP_087456844.1, 268 aa)
- ThiS, Sulfur carrier protein ThiS (COG2104): CBW65_RS20735 (WP_087458479.1, 67 aa)
- ThiE, Thiamine monophosphate synthase (COG0352; EC 2.5.1.3): CBW65_RS13625 (WP_232463329.1, 219 aa), CBW65_RS20740 (WP_087458480.1, 211 aa)
- ThiI, Adenylyl- and sulfurtransferase ThiI (COG0301; EC 2.8.1.4): CBW65_RS15155 (WP_087457551.1, 397 aa)
- ThiG, Thiazole synthase ThiGH, ThiG subunit (COG2022; EC 2.8.1.10): CBW65_RS20730 (WP_087458478.1, 259 aa)
- ThiH, 2-iminoacetate synthase ThiH (COG1060; EC 4.1.99.19): CBW65_RS19820 (WP_087458325.1, 362 aa), CBW65_RS19830 (WP_087458327.1, 385 aa)
- ThiL, Thiamine monophosphate kinase (COG0611; EC 2.7.4.16): CBW65_RS10355 (WP_157721878.1, 337 aa)
Not found in this genome: ThiC (COG0422), ThiM (COG2145), ThiN (COG1564), ThiR (COG1992)

Pathway or system: Thiamine biosynthesis.
